MapMan bin: Photosynthesis > photorespiration > hydroxypyruvate reductase activities > non-peroxisomal hydroxypyruvate reductase (HPR)
Species: Lactuca sativa
Database: MapMan bin assignment (PLAZA 5.0)
Identifier: 1.3.6.2
Parent bin: Photosynthesis > photorespiration > hydroxypyruvate reductase activities

Genes assigned to this bin (10):
Lsat_1_v5_gn_5_130801, Lsat_1_v5_gn_5_130781, Lsat_1_v5_gn_4_37521, Lsat_1_v5_gn_4_69961, Lsat_1_v5_gn_7_6320, Lsat_1_v5_gn_7_6300, Lsat_1_v5_gn_5_130860, Lsat_1_v5_gn_7_6261, Lsat_1_v5_gn_4_102800, Lsat_1_v5_gn_3_4541
